EMBL GEMs Mycobacterium kansasii ATCC 12478: Methylglyoxal Metabolism
Organism: Mycobacterium kansasii ATCC 12478
4 reactions and 5 genes.
The model file names no subsystems; reactions are grouped by the subsystem or pathway that their identifiers have in BiGG, VMH, KEGG or MetaCyc, so a group may be only a fragment of its pathway.

1. Methylglyoxal synthase (MGSA), EC 4.2.3.3
   Dihydroxyacetone phosphate -> Methylglyoxal + Phosphate  (cytosol)
   Genes: MKAN_RS03275 (can also be spontaneous)

2. Aldose reductase (methylglyoxal) (ALR2), EC 1.1.1.-
   H+ + Methylglyoxal + NADPH -> Acetol + NADP+  (cytosol)
   Genes: WP_036391922.1 or WP_080674270.1

3. Lactoylglutathione lyase (LGTHL), EC 4.4.1.5
   Reduced glutathione + Methylglyoxal -> (R)-S-Lactoylglutathione  (cytosol)

4. Hydroxyacylglutathione hydrolase (GLYOX), EC 3.1.2.6
   H2O + (R)-S-Lactoylglutathione -> Reduced glutathione + H+ + D-Lactate  (cytosol)
   Genes: MKAN_RS18435 or MKAN_RS25035

Genes: WP_036391922.1, WP_080674270.1, MKAN_RS18435, MKAN_RS25035, MKAN_RS03275